# Protein translocation > nucleus > nucleocytoplasmic transport > nuclear pore complex (NPC) > central subcomplex > nucleoporin (NUP62)

Organism: Glycine max
Source: MapMan bin assignment (PLAZA 5.0)

Genes assigned to this bin (2):
- LOC100781711 (nuclear pore complex protein NUP62)
- LOC100803385 (nuclear pore complex protein NUP62)

Identifier: 23.5.1.1.6.2
Parent bin: Protein translocation > nucleus > nucleocytoplasmic transport > nuclear pore complex (NPC) > central subcomplex
